Lipopolysaccharide biosynthesis in Methylobacter tundripaludum SV96

Class: Bacterial outer membrane biogenesis. Proteins placed by automatic annotation (unreviewed entries).

Member: 3-deoxy-8-phosphooctulonate synthase (EC 2.5.1.55). Genes: kdsA (Mettu_2729, G3J1L6)
  D-arabinose 5-phosphate + phosphoenolpyruvate + H2O = 3-deoxy-alpha-D-manno-2-octulosonate-8-phosphate + phosphate [RHEA:14053]
